Organism: Borborobacter arsenicus. Proteins placed by automatic annotation (unreviewed entries).

Member: anhydro-N-acetylmuramic acid kinase (EC 2.7.1.170). Genes: anmK (EET67_01380, A0A432VBN2)
  1,6-anhydro-N-acetyl-beta-muramate + ATP + H2O = N-acetyl-D-muramate 6-phosphate + ADP + H(+) [RHEA:24952]

Pathway: peptidoglycan recycling (cell wall biogenesis) in Borborobacter arsenicus.
